Glycerophospholipid metabolism - Nitrosococcus wardiae
KEGG pathway nwr00564
Organism: Nitrosococcus wardiae (Prokaryotes > Bacteria > other Gammaproteobacteria > Nitrosococcus)
Projected from a reference pathway through KEGG orthologs, so not all of it need apply to this organism.
Class: Metabolism > Lipid metabolism

## Phosphatidylcholine (PC) biosynthesis, PE => PC (module M00091, complete in this genome)
1) Phosphatidylethanolamine => Phosphatidyl-N-methylethanolamine. S-Adenosyl-L-methionine + Phosphatidylethanolamine <=> S-Adenosyl-L-homocysteine + Phosphatidyl-N-methylethanolamine (R02056, EC 2.1.1.17). Catalysed by phosphatidylethanolamine/phosphatidyl-N-methylethanolamine N-methyltransferase: E3U44_17640.
2) Phosphatidyl-N-methylethanolamine => Phosphatidyl-N-dimethylethanolamine. S-Adenosyl-L-methionine + Phosphatidyl-N-methylethanolamine <=> S-Adenosyl-L-homocysteine + Phosphatidyl-N-dimethylethanolamine (R03424, EC 2.1.1.71). Catalysed by phosphatidylethanolamine/phosphatidyl-N-methylethanolamine N-methyltransferase: E3U44_17640.
3) Phosphatidyl-N-dimethylethanolamine => Phosphatidylcholine. S-Adenosyl-L-methionine + Phosphatidyl-N-dimethylethanolamine <=> S-Adenosyl-L-homocysteine + Phosphatidylcholine (R01320, EC 2.1.1.71). Catalysed by phosphatidylethanolamine/phosphatidyl-N-methylethanolamine N-methyltransferase: E3U44_17640.

## Phosphatidylethanolamine (PE) biosynthesis, PA => PS => PE (module M00093, complete in this genome)
1) Phosphatidate => CDP-diacylglycerol. CTP + Phosphatidate <=> Diphosphate + CDP-diacylglycerol (R01799, EC 2.7.7.41). Catalysed by phosphatidate cytidylyltransferase: E3U44_09530.
2) CDP-diacylglycerol => Phosphatidylserine. CDP-diacylglycerol + L-Serine <=> CMP + Phosphatidylserine (R01800, EC 2.7.8.8). Catalysed by CDP-diacylglycerol---serine O-phosphatidyltransferase: pssA (E3U44_17275), pssA (E3U44_00995).
3) Phosphatidylserine => Phosphatidylethanolamine. Phosphatidylserine <=> Phosphatidylethanolamine + CO2 (R02055, EC 4.1.1.65). Catalysed by phosphatidylserine decarboxylase: psd (E3U44_06410).

## Further reactions
Phosphatidylcholine => Phosphatidate. Phosphatidylcholine + H2O <=> Phosphatidate + Choline (R01310, EC 3.1.4.4). Catalysed by phospholipase D1/2: E3U44_14995.
1,2-Diacyl-sn-glycerol => Phosphatidate. ATP + 1,2-Diacyl-sn-glycerol <=> ADP + Phosphatidate (R02240, EC 2.7.1.107). Catalysed by diacylglycerol kinase (ATP): E3U44_02835.
sn-Glycero-3-phosphocholine => sn-Glycerol 3-phosphate + Choline. sn-Glycero-3-phosphocholine + H2O <=> Choline + sn-Glycerol 3-phosphate (R01030, EC 3.1.4.46). Catalysed by glycerophosphoryl diester phosphodiesterase: E3U44_14550, E3U44_15970.
sn-Glycerol 3-phosphate <=> Glycerone phosphate. sn-Glycerol 3-phosphate + NAD+ <=> Glycerone phosphate + NADH + H+ (R00842, EC 1.1.1.94). Catalysed by glycerol-3-phosphate dehydrogenase (NAD(P)+): E3U44_03980.
1-Acyl-sn-glycerol 3-phosphate => Phosphatidate. Phosphatidate + CoA <=> 1-Acyl-sn-glycerol 3-phosphate + Acyl-CoA (R02241, EC 2.3.1.51). Catalysed by 1-acyl-sn-glycerol-3-phosphate acyltransferase: E3U44_05615, E3U44_08810.
sn-Glycerol 3-phosphate <=> Glycerone phosphate. sn-Glycerol 3-phosphate + NADP+ <=> Glycerone phosphate + NADPH + H+ (R00844, EC 1.1.1.94). Catalysed by glycerol-3-phosphate dehydrogenase (NAD(P)+): E3U44_03980.
sn-Glycerol 3-phosphate <=> Glycerone phosphate. sn-Glycerol 3-phosphate + FAD <=> Glycerone phosphate + FADH2 (R00848, EC 1.1.5.3). Catalysed by glycerol-3-phosphate dehydrogenase: E3U44_07695, E3U44_14520.
sn-Glycerol 3-phosphate => 1-Acyl-sn-glycerol 3-phosphate. Acyl phosphate + sn-Glycerol 3-phosphate <=> 1-Acyl-sn-glycerol 3-phosphate + Orthophosphate (R12241, EC 2.3.1.275). Catalysed by acyl phosphate:glycerol-3-phosphate acyltransferase: plsY (E3U44_03955).
Phosphatidylethanolamine => Phosphatidate. Phosphatidylethanolamine + H2O <=> Ethanolamine + Phosphatidate (R02051, EC 3.1.4.4). Catalysed by phospholipase D1/2: E3U44_14995.
sn-Glycero-3-phosphoethanolamine => Ethanolamine + sn-Glycerol 3-phosphate. sn-Glycero-3-phosphoethanolamine + H2O <=> Ethanolamine + sn-Glycerol 3-phosphate (R01470, EC 3.1.4.46). Catalysed by glycerophosphoryl diester phosphodiesterase: E3U44_14550, E3U44_15970.
2-Acyl-sn-glycero-3-phosphoethanolamine => Phosphatidylethanolamine. Acyl-[acyl-carrier protein] + 2-Acyl-sn-glycero-3-phosphoethanolamine <=> Acyl-carrier protein + Phosphatidylethanolamine (R04864, EC 2.3.1.40). Catalysed by acyl-[acyl-carrier-protein]-phospholipid O-acyltransferase / long-chain-fatty-acid--[acyl-carrier-protein] ligase: E3U44_08830.
CDP-diacylglycerol => Phosphatidylglycerophosphate. CDP-diacylglycerol + sn-Glycerol 3-phosphate <=> CMP + Phosphatidylglycerophosphate (R01801, EC 2.7.8.5). Catalysed by CDP-diacylglycerol---glycerol-3-phosphate 3-phosphatidyltransferase: E3U44_06270, pgsA (E3U44_13350).
Phosphatidylglycerophosphate => Phosphatidylglycerol. Phosphatidylglycerophosphate + H2O <=> Phosphatidylglycerol + Orthophosphate (R02029, EC 3.1.3.27). Catalysed by phosphatidylglycerophosphatase A: E3U44_09490, E3U44_13105.
CDP-diacylglycerol + Phosphatidylglycerol => Cardiolipin. Phosphatidylglycerol + CDP-diacylglycerol <=> Cardiolipin + CMP (R02030, EC 2.7.8.41). Catalysed by cardiolipin synthase (CMP-forming): E3U44_18820.
Phosphatidylglycerol => Cardiolipin. 2 Phosphatidylglycerol <=> Cardiolipin + Glycerol (R07390, EC 2.7.8.-). Catalysed by cardiolipin synthase A/B: E3U44_13000, E3U44_05510.

## Modules complete in this genome
Phosphatidylcholine (PC) biosynthesis, PE => PC (M00091)
Phosphatidylethanolamine (PE) biosynthesis, PA => PS => PE (M00093)
